AMP biosynthesis via salvage pathway in Mesorhizobium atlanticum

Class: Purine metabolism. Proteins placed by automatic annotation (unreviewed entries).

Sub-pathway: AMP from ADP
Step 1 of 1: adenylate kinase (EC 2.7.4.3). Genes: adk (DPM35_20805, A0A330GLN3)
  AMP + ATP = 2 ADP [RHEA:12973]

Sub-pathway: AMP from adenine
Step 1 of 1: adenine phosphoribosyltransferase (EC 2.4.2.7). Genes: apt (DPM35_08270, A0A330GXY8)
  AMP + diphosphate = 5-phospho-alpha-D-ribose 1-diphosphate + adenine [RHEA:16609]
